Glyoxylate cycle in Nonomuraea turkmeniaca

Class: Carbohydrate metabolism. Proteins placed by automatic annotation (unreviewed entries).

Sub-pathway: (S)-malate from isocitrate
Step 2 of 2: malate synthase (EC 2.3.3.9). Genes: ETD86_41675 (A0A5S4F1S1)
  glyoxylate + acetyl-CoA + H2O = (S)-malate + CoA + H(+) [RHEA:18181]
